XPO1: predicted functional interactions
Reactome functional interaction network. Organism: Homo sapiens.

- XPO1 has a predicted functional interaction (classifier score) with AATF (0.89), ABCF1 (0.89), AFG2A (0.89), ALYREF (0.92), AP1B1 (0.89), AP1G1 (0.89), AP1G2 (0.89), AP1M1 (0.89), AP1S1 (0.89), AP1S2 (0.89), AP2A1 (0.89), AP2B1 (0.93), AP2M1 (0.89), AP3B1 (0.89), AP3D1 (0.89), AP3M1 (0.89), AP3M2 (0.89), AP3S1 (0.93), AP3S2 (0.89), ARCN1 (0.88), ARFGAP2 (0.93), ARFGAP3 (0.93), ARRDC1 (0.89), ATG3 (0.88), ATG5 (0.89), AXIN1 (0.91), BECN1 (0.89), BYSL (0.89), CDK2 (0.89), CHMP7 (0.89), CIITA (0.91), CNOT1 (0.89), CNOT2 (0.89), COPA (0.93), COPB1 (0.88), COPB2 (0.89), COPG1 (0.88), COPG2 (0.88), COPZ1 (0.88), CSE1L (0.96), CTNND1 (0.88), CUL3 (0.90), CUL4A (0.88), DAB2 (0.88), DDX19B (0.89), DDX3X (0.93), DDX5 (0.88), DDX56 (0.93), DHX9 (0.93), DKC1 (0.93), DR1 (0.90), EEF2 (0.88), EPS15 (0.89), ETS2 (0.88), FOXA1 (0.89), GNL2 (0.89), GORASP1 (0.89), HMGB1 (0.90), HNRNPA1 (0.92), HSP90AA1 (0.93), HSPA9 (0.88), IGF2BP1 (0.92), IPO11 (0.90), IPO4 (0.88), IPO5 (0.95), IPO7 (0.90), IPO9 (0.96), IWS1 (0.89), KDM1A (0.88), KPNA1 (0.88), KPNA2 (0.92), KPNA6 (0.88), KPNB1 (0.96), LTV1 (0.89), MAGED2 (0.88), MEF2A (0.89), MRTO4 (0.89), MTA2 (0.88), NACC1 (0.88), NCBP1 (0.95), NEDD4 (0.89), NHP2 (0.93), NMD3 (0.92), NOC2L (0.89), NOP58 (0.88), NPM1 (0.89), NXF1 (0.89), NXF3 (0.89), NXT1 (0.89), PDCD6 (0.89), PHAX (0.91), PLRG1 (0.89), PMS2 (0.88), POLDIP3 (0.88), RANBP3 (0.92), RCL1 (0.89), RIOK1 (0.90), RIOK2 (0.89), RPL7A (0.93), RPS14 (0.93), RPTOR (0.89), SEC16A (0.93), SEC23A (0.89), SEC23B (0.89), SEC24A (0.89), SEC24B (0.89), SIRT2 (0.89), SMG7 (0.89), SNAP29 (0.89), SOX2 (0.89), SQSTM1 (0.88), SRP68 (0.93), SRSF1 (0.89), STXBP3 (0.89), TBL1X (0.89), TBL1XR1 (0.94), TMA16 (0.89), TNPO1 (0.88), TNPO2 (0.95), TSG101 (0.89), TXNIP (0.89), UPF1 (0.89), UPF2 (0.89), UPF3A (0.89), UPF3B (0.89), UTP15 (0.89), VPS52 (0.88), WDR12 (0.89), WDR5 (0.89), WDTC1 (0.91), XPO7 (0.90), XRCC5 (0.88), YBX1 (0.88).